One subsystem of Gut microbiome atlas model msp_0061, a genome-scale metabolic model of Bacteroides congonensis (metagenomic species pangenome msp_0061): 11 reactions.
The model file names no subsystems; reactions are grouped by the subsystem or pathway that their identifiers have in BiGG, VMH, KEGG or MetaCyc, so a group may be only a fragment of its pathway.

1. ATP:4-amino-5-hydroxymethyl-2-methylpyrimidine 5-phosphotransferase, EC 2.7.1.49
   ATP + Toxopyrimidine => ADP + 4-Amino-5-phosphomethyl-2-methylpyrimidine  (cytosol)

2. ATP:4-amino-2-methyl-5-phosphomethylpyrimidine phosphotransferase, EC 2.7.4.7
   ATP + 4-Amino-5-phosphomethyl-2-methylpyrimidine <=> ADP + 4-Amino-2-methyl-5-diphosphomethylpyrimidine  (cytosol)

3. 2-Methyl-4-amino-5-hydroxymethylpyrimidine-diphosphate:4-methyl-5-, EC 2.5.1.3
   H+ + 4-Methyl-5--2-phosphoethyl-thiazole + 4-Amino-2-methyl-5-diphosphomethylpyrimidine <=> PPi + Thiamine phosphate  (cytosol)

4. ATP:thiamin-phosphate phosphotransferase, EC 2.7.4.16
   ATP + Thiamine phosphate <=> ADP + TPP  (cytosol)

5. Thiamin diphosphate phosphohydrolase, EC 3.6.1.15
   H2O + TPP => Phosphate + H+ + Thiamine phosphate  (cytosol)

6. thiamin phosphatase, extracellular, EC 3.1.3.-, 3.1.3.2
   H2O + Thiamine phosphate => Phosphate + H+ + Thiamin  (cytosol)

7. ATP:thiamin pyrophosphotransferase, EC 2.7.6.2
   ATP + Thiamin => AMP + TPP  (cytosol)

8. ATP:thiamin pyrophosphotransferase, EC 2.7.4.15, 2.7.6.2
   ATP + TPP <=> ADP + Thiamin triphosphate  (cytosol)

9. 1-Deoxy-D-xylulose-5-phosphate pyruvate-lyase (carboxylating), EC 2.2.1.7
   Pyruvate + H+ + Glyceraldehyde3-phosphate => CO2 + 1-deoxy-D-xylulose5-phosphate  (cytosol)

10. L-cysteine:[ThiI] sulfurtransferase, EC 2.8.1.7
   L-Cysteine + C15811 <=> L-Alanine + C15812  (cytosol)

11. glycine oxidase, EC 1.4.3.19
   Glycine => 3 H+ + Iminoglycine  (cytosol)

Subsystem: Thiamine metabolism